Fluorobenzoate degradation - Pseudomonas alloputida
KEGG pathway pald00364
Organism: Pseudomonas alloputida (Prokaryotes > Bacteria > other Gammaproteobacteria > Pseudomonas)
Genes are placed on KEGG's reference pathway by orthology. The organism may not use every step.
Class: Metabolism > Xenobiotics biodegradation and metabolism

Reactions:
2-Fluorobenzoate => 2-Fluorocyclohexadiene-cis,cis-1,2-diol-1-carboxylate. 2-Fluorobenzoate + NADH + H+ + Oxygen <=> 2-Fluorocyclohexadiene-cis,cis-1,2-diol-1-carboxylate + NAD+ (R08100, EC 1.14.12.10). Catalysed by benzoate/toluate 1,2-dioxygenase subunit alpha: benA (LU682_014720); benzoate/toluate 1,2-dioxygenase subunit beta: benB (LU682_014715); benzoate/toluate 1,2-dioxygenase reductase component: benC (LU682_014710).
2-Fluorobenzoate => 6-Fluorocyclohexadiene-cis,cis-1,2-diol-1-carboxylate. 2-Fluorobenzoate + NADH + H+ + Oxygen <=> 6-Fluorocyclohexadiene-cis,cis-1,2-diol-1-carboxylate + NAD+ (R08101, EC 1.14.12.10). Catalysed by benzoate/toluate 1,2-dioxygenase subunit alpha: benA; benzoate/toluate 1,2-dioxygenase subunit beta: benB; benzoate/toluate 1,2-dioxygenase reductase component: benC.
3-Fluorocatechol => 2-Fluoro-cis,cis-muconate. 3-Fluorocatechol + Oxygen <=> 2-Fluoro-cis,cis-muconate (R08114, EC 1.13.11.1). Catalysed by catechol 1,2-dioxygenase: catA (LU682_011625), catA (LU682_014695).
4-Fluorocatechol => 3-Fluoro-cis,cis-muconate. 4-Fluorocatechol + Oxygen <=> 3-Fluoro-cis,cis-muconate (R08115, EC 1.13.11.1). Catalysed by catechol 1,2-dioxygenase: catA.
3-Fluoro-cis,cis-muconate <=> 4-Fluoromuconolactone (R08116, EC 5.5.1.1). Catalysed by muconate cycloisomerase: LU682_011615.
3-Fluorobenzoate => 3-Fluorocyclohexadiene-cis,cis-1,2-diol-1-carboxylate. 3-Fluorobenzoate + NADH + Oxygen + H+ <=> 3-Fluorocyclohexadiene-cis,cis-1,2-diol-1-carboxylate + NAD+ (R08108, EC 1.14.12.10). Catalysed by benzoate/toluate 1,2-dioxygenase subunit alpha: benA; benzoate/toluate 1,2-dioxygenase subunit beta: benB; benzoate/toluate 1,2-dioxygenase reductase component: benC.
3-Fluorocyclohexadiene-cis,cis-1,2-diol-1-carboxylate => 3-Fluorocatechol. 3-Fluorocyclohexadiene-cis,cis-1,2-diol-1-carboxylate + NAD+ <=> 3-Fluorocatechol + NADH + CO2 + H+ (R08111, EC 1.3.1.25). Catalysed by dihydroxycyclohexadiene carboxylate dehydrogenase: LU682_014705.
3-Fluorobenzoate => 5-Fluorocyclohexadiene-cis,cis-1,2-diol-1-carboxylate. 3-Fluorobenzoate + NADH + H+ + Oxygen <=> 5-Fluorocyclohexadiene-cis,cis-1,2-diol-1-carboxylate + NAD+ (R08109, EC 1.14.12.10). Catalysed by benzoate/toluate 1,2-dioxygenase subunit alpha: benA; benzoate/toluate 1,2-dioxygenase subunit beta: benB; benzoate/toluate 1,2-dioxygenase reductase component: benC.
5-Fluorocyclohexadiene-cis,cis-1,2-diol-1-carboxylate => 4-Fluorocatechol. 5-Fluorocyclohexadiene-cis,cis-1,2-diol-1-carboxylate + NAD+ <=> 4-Fluorocatechol + NADH + CO2 + H+ (R08112, EC 1.3.1.25). Catalysed by dihydroxycyclohexadiene carboxylate dehydrogenase: LU682_014705.
4-Fluorobenzoate => 4-Fluorocyclohexadiene-cis,cis-1,2-diol-1-carboxylate. 4-Fluorobenzoate + NADH + H+ + Oxygen <=> 4-Fluorocyclohexadiene-cis,cis-1,2-diol-1-carboxylate + NAD+ (R08110, EC 1.14.12.10). Catalysed by benzoate/toluate 1,2-dioxygenase subunit alpha: benA; benzoate/toluate 1,2-dioxygenase subunit beta: benB; benzoate/toluate 1,2-dioxygenase reductase component: benC.
4-Fluorocyclohexadiene-cis,cis-1,2-diol-1-carboxylate => 4-Fluorocatechol. 4-Fluorocyclohexadiene-cis,cis-1,2-diol-1-carboxylate + NAD+ <=> 4-Fluorocatechol + NADH + CO2 + H+ (R08113, EC 1.3.1.25). Catalysed by dihydroxycyclohexadiene carboxylate dehydrogenase: LU682_014705.
